A KEGG organism pathway
Organism: Serratia ficaria (Prokaryotes > Bacteria > Enterobacteria > Serratia)
The steps and any description are KEGG's general ones. This genome's genes are matched to them by orthology.

Reactions
* L-Selenocysteine => L-Alanine + Hydrogen selenide. L-Selenocysteine + Reduced acceptor <=> Hydrogen selenide + L-Alanine + Acceptor (R03599, EC 4.4.1.16). Catalysed by cysteine desulfurase / selenocysteine lyase: sufS (SAMEA4384070_2247).
* Hydrogen selenide => Selenophosphoric acid. ATP + Hydrogen selenide + H2O <=> AMP + Selenophosphoric acid + Orthophosphate (R03595, EC 2.7.9.3). Catalysed by selenide, water dikinase: selD (SAMEA4384070_2765).
* L-Seryl-tRNA(Sec) + Selenophosphoric acid => L-Selenocysteinyl-tRNA(Sec). L-Seryl-tRNA(Sec) + Selenophosphoric acid <=> L-Selenocysteinyl-tRNA(Sec) + Orthophosphate (R08219, EC 2.9.1.1). Catalysed by L-seryl-tRNA(Ser) seleniumtransferase: selA_1 (SAMEA4384070_0055), selA_2 (SAMEA4384070_4346).
* Selenate => Adenylyl selenate. ATP + Selenate <=> Diphosphate + Adenylyl selenate (R04929, EC 2.7.7.4). Catalysed by sulfate adenylyltransferase subunit 1: cysN (SAMEA4384070_0847); sulfate adenylyltransferase subunit 2: cysD (SAMEA4384070_0846).
* Se-Methyl-L-selenocysteine => Methaneselenol. Se-Methyl-L-selenocysteine + H2O <=> Pyruvate + Ammonia + Methaneselenol (R09366, EC 4.4.1.1). Catalysed by cystathionine gamma-lyase: metC_1 (SAMEA4384070_1670).
* L-Selenocysteine => L-Selenocystathionine. O-Phosphorylhomoserine + L-Selenocysteine <=> L-Selenocystathionine + Orthophosphate (R04944, EC 2.5.1.48). Catalysed by cystathionine gamma-synthase: metB (SAMEA4384070_4720).
* L-Selenocystathionine => Selenohomocysteine. L-Selenocystathionine + H2O <=> Selenohomocysteine + Ammonia + Pyruvate (R04941, EC 4.4.1.13). Catalysed by cysteine-S-conjugate beta-lyase: metC_2 (SAMEA4384070_4212); cysteine-S-conjugate beta-lyase: malY (SAMEA4384070_2331), patB (SAMEA4384070_2833).
* Selenohomocysteine => L-Selenomethionine. Selenohomocysteine + 5-Methyltetrahydropteroyltri-L-glutamate <=> L-Selenomethionine + Tetrahydropteroyltri-L-glutamate (R09365, EC 2.1.1.13, 2.1.1.14). Catalysed by 5-methyltetrahydrofolate--homocysteine methyltransferase: metH (SAMEA4384070_4455); 5-methyltetrahydropteroyltriglutamate--homocysteine methyltransferase: metE_1 (SAMEA4384070_0216), xecA1 (SAMEA4384070_3290).
* L-Selenomethionine => Methaneselenol. L-Selenomethionine + H2O <=> Methaneselenol + Ammonia + 2-Oxobutanoate (R04770, EC 4.4.1.1, 4.4.1.11). Catalysed by cystathionine gamma-lyase: metC_1; methionine-gamma-lyase: mdeA (SAMEA4384070_0830).
* L-Selenomethionine => Selenomethionyl-tRNA(Met). ATP + L-Selenomethionine + tRNA(Met) <=> AMP + Diphosphate + Selenomethionyl-tRNA(Met) (R04773, EC 6.1.1.10). Catalysed by methionyl-tRNA synthetase: metG_1 (SAMEA4384070_1582), metG_2 (SAMEA4384070_1610).
* L-Selenocysteine => L-Selenocystathionine. O-Succinyl-L-homoserine + L-Selenocysteine <=> L-Selenocystathionine + Succinate (R04946, EC 2.5.1.48). Catalysed by cystathionine gamma-synthase: metB.
* Selenite => Hydrogen selenide. Hydrogen selenide + 3 NADP+ + 3 H2O <=> Selenite + 3 NADPH + 5 H+ (R03596, EC 1.8.1.9). Catalysed by thioredoxin reductase (NADPH): trxB (SAMEA4384070_1733).
* Methylselenic acid => Methaneselenol. 2 NADPH + 2 H+ + Methylselenic acid <=> 2 NADP+ + 2 H2O + Methaneselenol (R09372, EC 1.8.1.9). Catalysed by thioredoxin reductase (NADPH): trxB.

Name of this pathway: Selenocompound metabolism - Serratia ficaria
KEGG pathway sfj00450
Class: Metabolism > Metabolism of other amino acids
